# Metabolism of xenobiotics by cytochrome P450 - Eurypyga helias (sunbittern)
KEGG pathway ehs00980
Organism: Eurypyga helias (sunbittern) (Eukaryotes > Animals > Birds > other Neoaves)
The steps and any description are KEGG's general ones. This genome's genes are matched to them by orthology.
Class: Metabolism > Xenobiotics biodegradation and metabolism

[Reactions]
* (1R,2S)-Naphthalene 1,2-oxide => (1R)-Hydroxy-(2R)-glutathionyl-1,2-dihydronaphthalene. (1R,2S)-Naphthalene 1,2-oxide + Glutathione <=> (1R)-Hydroxy-(2R)-glutathionyl-1,2-dihydronaphthalene (R07002, EC 2.5.1.18). Catalysed by glutathione S-transferase: 104502471, 104503656, 104504013, MGST1 (104504188), 104504371, GSTO1 (104504634), 104511863, 104514878, MGST2 (104517197); prostaglandin-H2 D-isomerase / glutathione transferase: HPGDS (104513643), synthase; glutathione S-transferase kappa 1: GSTK1 (104511007).
* (1R,2S)-Naphthalene 1,2-oxide => 1,2-Dihydronaphthalene-1,2-diol. (1R,2S)-Naphthalene 1,2-oxide + H2O <=> 1,2-Dihydronaphthalene-1,2-diol (R07013, EC 3.3.2.9). Catalysed by microsomal epoxide hydrolase: 104512259, 104514942.
* (1S,2R)-Naphthalene 1,2-oxide => (1R)-Glutathionyl-(2R)-hydroxy-1,2-dihydronaphthalene. (1S,2R)-Naphthalene 1,2-oxide + Glutathione <=> (1R)-Glutathionyl-(2R)-hydroxy-1,2-dihydronaphthalene (R07003, EC 2.5.1.18). Catalysed by glutathione S-transferase: 104502471, 104503656, 104504013, MGST1, 104504371, GSTO1, 104511863, 104514878, MGST2; prostaglandin-H2 D-isomerase / glutathione transferase: HPGDS, synthase; glutathione S-transferase kappa 1: GSTK1.
* (1S,2R)-Naphthalene 1,2-oxide => (1S)-Hydroxy-(2S)-glutathionyl-1,2-dihydronaphthalene. (1S,2R)-Naphthalene 1,2-oxide + Glutathione <=> (1S)-Hydroxy-(2S)-glutathionyl-1,2-dihydronaphthalene (R07004, EC 2.5.1.18). Catalysed by glutathione S-transferase: 104502471, 104503656, 104504013, MGST1, 104504371, GSTO1, 104511863, 104514878, MGST2; prostaglandin-H2 D-isomerase / glutathione transferase: HPGDS, synthase; glutathione S-transferase kappa 1: GSTK1.
* (1S,2R)-Naphthalene 1,2-oxide => 1,2-Dihydronaphthalene-1,2-diol. (1S,2R)-Naphthalene 1,2-oxide + H2O <=> 1,2-Dihydronaphthalene-1,2-diol (R07014, EC 3.3.2.9). Catalysed by microsomal epoxide hydrolase: 104512259, 104514942.
* 1-Nitronaphthalene-7,8-oxide => 1-Nitro-7-hydroxy-8-glutathionyl-7,8-dihydronaphthalene. 1-Nitronaphthalene-7,8-oxide + Glutathione <=> 1-Nitro-7-hydroxy-8-glutathionyl-7,8-dihydronaphthalene (R07023, EC 2.5.1.18). Catalysed by glutathione S-transferase: 104502471, 104503656, 104504013, MGST1, 104504371, GSTO1, 104511863, 104514878, MGST2; prostaglandin-H2 D-isomerase / glutathione transferase: HPGDS, synthase; glutathione S-transferase kappa 1: GSTK1.
* 1-Nitronaphthalene-7,8-oxide => 1-Nitro-7-glutathionyl-8-hydroxy-7,8-dihydronaphthalene. 1-Nitronaphthalene-7,8-oxide + Glutathione <=> 1-Nitro-7-glutathionyl-8-hydroxy-7,8-dihydronaphthalene (R07024, EC 2.5.1.18). Catalysed by glutathione S-transferase: 104502471, 104503656, 104504013, MGST1, 104504371, GSTO1, 104511863, 104514878, MGST2; prostaglandin-H2 D-isomerase / glutathione transferase: HPGDS, synthase; glutathione S-transferase kappa 1: GSTK1.
* 1-Nitronaphthalene-5,6-oxide => 1-Nitro-5-hydroxy-6-glutathionyl-5,6-dihydronaphthalene. 1-Nitronaphthalene-5,6-oxide + Glutathione <=> 1-Nitro-5-hydroxy-6-glutathionyl-5,6-dihydronaphthalene (R07025, EC 2.5.1.18). Catalysed by glutathione S-transferase: 104502471, 104503656, 104504013, MGST1, 104504371, GSTO1, 104511863, 104514878, MGST2; prostaglandin-H2 D-isomerase / glutathione transferase: HPGDS, synthase; glutathione S-transferase kappa 1: GSTK1.
* 1-Nitronaphthalene-5,6-oxide => 1-Nitro-5-glutathionyl-6-hydroxy-5,6-dihydronaphthalene. 1-Nitronaphthalene-5,6-oxide + Glutathione <=> 1-Nitro-5-glutathionyl-6-hydroxy-5,6-dihydronaphthalene (R07026, EC 2.5.1.18). Catalysed by glutathione S-transferase: 104502471, 104503656, 104504013, MGST1, 104504371, GSTO1, 104511863, 104514878, MGST2; prostaglandin-H2 D-isomerase / glutathione transferase: HPGDS, synthase; glutathione S-transferase kappa 1: GSTK1.
* 1-Nitronaphthalene-5,6-oxide => 1-Nitro-5,6-dihydroxy-dihydronaphthalene. 1-Nitronaphthalene-5,6-oxide + H2O <=> 1-Nitro-5,6-dihydroxy-dihydronaphthalene (R07027, EC 3.3.2.9). Catalysed by microsomal epoxide hydrolase: 104512259, 104514942.
* Bromobenzene-3,4-oxide => 3,4-Dihydro-3-hydroxy-4-S-glutathionyl bromobenzene. Bromobenzene-3,4-oxide + Glutathione <=> 3,4-Dihydro-3-hydroxy-4-S-glutathionyl bromobenzene (R07069, EC 2.5.1.18). Catalysed by glutathione S-transferase: 104502471, 104503656, 104504013, MGST1, 104504371, GSTO1, 104511863, 104514878, MGST2; prostaglandin-H2 D-isomerase / glutathione transferase: HPGDS, synthase; glutathione S-transferase kappa 1: GSTK1.
* Bromobenzene-3,4-oxide => Bromobenzene-3,4-dihydrodiol. Bromobenzene-3,4-oxide + H2O <=> Bromobenzene-3,4-dihydrodiol (R07071, EC 3.3.2.9). Catalysed by microsomal epoxide hydrolase: 104512259, 104514942.
* Bromobenzene-2,3-oxide => 2,3-Dihydro-2-S-glutathionyl-3-hydroxy bromobenzene. Bromobenzene-2,3-oxide + Glutathione <=> 2,3-Dihydro-2-S-glutathionyl-3-hydroxy bromobenzene (R07070, EC 2.5.1.18). Catalysed by glutathione S-transferase: 104502471, 104503656, 104504013, MGST1, 104504371, GSTO1, 104511863, 104514878, MGST2; prostaglandin-H2 D-isomerase / glutathione transferase: HPGDS, synthase; glutathione S-transferase kappa 1: GSTK1.
* Bromobenzene-2,3-oxide => Bromobenzene-2,3-dihydrodiol. Bromobenzene-2,3-oxide + H2O <=> Bromobenzene-2,3-dihydrodiol (R07072, EC 3.3.2.9). Catalysed by microsomal epoxide hydrolase: 104512259, 104514942.
* Benzo[a]pyrene-7,8-oxide => Benzo[a]pyrene-7,8-dihydrodiol. Benzo[a]pyrene-7,8-oxide + H2O <=> Benzo[a]pyrene-7,8-dihydrodiol (R07082, EC 3.3.2.9). Catalysed by microsomal epoxide hydrolase: 104512259, 104514942.
* Benzo[a]pyrene-7,8-dihydrodiol => 7,8-Dihydro-7-hydroxy-8-S-glutathionyl-benzo[a]pyrene. Benzo[a]pyrene-7,8-dihydrodiol + Glutathione <=> 7,8-Dihydro-7-hydroxy-8-S-glutathionyl-benzo[a]pyrene + H2O (R07084, EC 2.5.1.18). Catalysed by glutathione S-transferase: 104502471, 104503656, 104504013, MGST1, 104504371, GSTO1, 104511863, 104514878, MGST2; prostaglandin-H2 D-isomerase / glutathione transferase: HPGDS, synthase; glutathione S-transferase kappa 1: GSTK1.
* Benzo[a]pyrene-4,5-oxide => 4,5-Dihydro-4-hydroxy-5-S-glutathionyl-benzo[a]pyrene. Benzo[a]pyrene-4,5-oxide + Glutathione <=> 4,5-Dihydro-4-hydroxy-5-S-glutathionyl-benzo[a]pyrene (R07083, EC 2.5.1.18). Catalysed by glutathione S-transferase: 104502471, 104503656, 104504013, MGST1, 104504371, GSTO1, 104511863, 104514878, MGST2; prostaglandin-H2 D-isomerase / glutathione transferase: HPGDS, synthase; glutathione S-transferase kappa 1: GSTK1.
* 2,2-Dichloroacetaldehyde => S-(2,2-Dichloro-1-hydroxy)ethyl glutathione. 2,2-Dichloroacetaldehyde + Glutathione <=> S-(2,2-Dichloro-1-hydroxy)ethyl glutathione (R07091, EC 2.5.1.18). Catalysed by glutathione S-transferase: 104502471, 104503656, 104504013, MGST1, 104504371, GSTO1, 104511863, 104514878, MGST2; prostaglandin-H2 D-isomerase / glutathione transferase: HPGDS, synthase; glutathione S-transferase kappa 1: GSTK1.
* 1,1-Dichloroethylene epoxide => 2-(S-Glutathionyl)acetyl chloride. 1,1-Dichloroethylene epoxide + Glutathione <=> 2-(S-Glutathionyl)acetyl chloride + Hydrochloric acid (R07092, EC 2.5.1.18). Catalysed by glutathione S-transferase: 104502471, 104503656, 104504013, MGST1, 104504371, GSTO1, 104511863, 104514878, MGST2; prostaglandin-H2 D-isomerase / glutathione transferase: HPGDS, synthase; glutathione S-transferase kappa 1: GSTK1.
* 2-(S-Glutathionyl)acetyl chloride => 2-(S-Glutathionyl)acetyl glutathione. 2-(S-Glutathionyl)acetyl chloride + Glutathione <=> 2-(S-Glutathionyl)acetyl glutathione + Hydrochloric acid (R07094, EC 2.5.1.18). Catalysed by glutathione S-transferase: 104502471, 104503656, 104504013, MGST1, 104504371, GSTO1, 104511863, 104514878, MGST2; prostaglandin-H2 D-isomerase / glutathione transferase: HPGDS, synthase; glutathione S-transferase kappa 1: GSTK1.
* Chloroacetyl chloride => S-(2-Chloroacetyl)glutathione. Chloroacetyl chloride + Glutathione <=> S-(2-Chloroacetyl)glutathione + Hydrochloric acid (R07093, EC 2.5.1.18). Catalysed by glutathione S-transferase: 104502471, 104503656, 104504013, MGST1, 104504371, GSTO1, 104511863, 104514878, MGST2; prostaglandin-H2 D-isomerase / glutathione transferase: HPGDS, synthase; glutathione S-transferase kappa 1: GSTK1.
* Chloral hydrate => Trichloroacetate. Chloral hydrate + NAD+ <=> Trichloroacetate + NADH + H+ (R07104, EC 1.2.1.5). Catalysed by aldehyde dehydrogenase (NAD(P)+): 104509575.
* Chloral hydrate => Trichloroethanol. Chloral hydrate + NADH + H+ <=> Trichloroethanol + NAD+ + H2O (R07105, EC 1.1.1.1). Catalysed by S-(hydroxymethyl)glutathione dehydrogenase / alcohol dehydrogenase: 104508885; alcohol dehydrogenase 1/7: 104504388.
* Trichloroethanol <=> Trichloroethanol glucuronide. Trichloroethanol + UDP-glucuronate <=> Trichloroethanol glucuronide + UDP (R07106, EC 2.4.1.17). Catalysed by glucuronosyltransferase: 104508294, 104509063, 104509064, 104509067.
* Trichloroethene => S-(1,2-Dichlorovinyl)glutathione. Trichloroethene + Glutathione <=> S-(1,2-Dichlorovinyl)glutathione + Hydrochloric acid (R07100, EC 2.5.1.18). Catalysed by glutathione S-transferase: 104502471, 104503656, 104504013, MGST1, 104504371, GSTO1, 104511863, 104514878, MGST2; prostaglandin-H2 D-isomerase / glutathione transferase: HPGDS, synthase; glutathione S-transferase kappa 1: GSTK1.
* 2-Bromoacetaldehyde => S-(Formylmethyl)glutathione. 2-Bromoacetaldehyde + Glutathione <=> S-(Formylmethyl)glutathione + Hydrobromic acid (R07116, EC 2.5.1.18). Catalysed by glutathione S-transferase: 104502471, 104503656, 104504013, MGST1, 104504371, GSTO1, 104511863, 104514878, MGST2; prostaglandin-H2 D-isomerase / glutathione transferase: HPGDS, synthase; glutathione S-transferase kappa 1: GSTK1.
* 1,2-Dibromoethane => Glutathione episulfonium ion. 1,2-Dibromoethane + Glutathione + H+ <=> Glutathione episulfonium ion + 2 Hydrobromic acid (R07113, EC 2.5.1.18). Catalysed by glutathione S-transferase: 104502471, 104503656, 104504013, MGST1, 104504371, GSTO1, 104511863, 104514878, MGST2; prostaglandin-H2 D-isomerase / glutathione transferase: HPGDS, synthase; glutathione S-transferase kappa 1: GSTK1.
* Aflatoxin B1-exo-8,9-epoxide => Aflatoxin B1exo-8,9-epoxide-GSH. Aflatoxin B1-exo-8,9-epoxide + Glutathione <=> Aflatoxin B1exo-8,9-epoxide-GSH (R09409, EC 2.5.1.18). Catalysed by glutathione S-transferase: 104502471, 104503656, 104504013, MGST1, 104504371, GSTO1, 104511863, 104514878, MGST2; prostaglandin-H2 D-isomerase / glutathione transferase: HPGDS, synthase; glutathione S-transferase kappa 1: GSTK1.
* Aflatoxin B1-exo-8,9-epoxide => Aflatoxin B1 diol. Aflatoxin B1-exo-8,9-epoxide + H2O <=> Aflatoxin B1 diol (R09410, EC 3.3.2.9). Catalysed by microsomal epoxide hydrolase: 104512259, 104514942.
* Aflatoxin B1 dialdehyde <=> 1,2,3,4-Tetrahydro-alpha,7-dihydroxy-beta-(hydroxymethyl)-9-methoxy-3,4-dioxocyclopenta[c][1]benzopyran-6-propanal (R09412). Catalysed by aflatoxin B1 aldehyde reductase: 104505756.
* 1,2,3,4-Tetrahydro-alpha,7-dihydroxy-beta-(hydroxymethyl)-9-methoxy-3,4-dioxocyclopenta[c][1]benzopyran-6-propanal <=> 6-[2,3-Dihydroxy-1-(hydroxymethyl)propyl]-1,2-dihydro-7-hydroxy-9-methoxy-cyclopenta[c][1]benzopyran-3,4-dione (R09414). Catalysed by aflatoxin B1 aldehyde reductase: 104505756.
* Aflatoxin B1 dialdehyde <=> alpha-(1,2-Dihydroxyethyl)-1,2,3,4-tetrahydro-7-hydroxy-9-methoxy-3,4-dioxocyclopenta[c][1]benzopyran-6-acetaldehyde (R09413). Catalysed by aflatoxin B1 aldehyde reductase: 104505756.
* alpha-(1,2-Dihydroxyethyl)-1,2,3,4-tetrahydro-7-hydroxy-9-methoxy-3,4-dioxocyclopenta[c][1]benzopyran-6-acetaldehyde <=> 6-[2,3-Dihydroxy-1-(hydroxymethyl)propyl]-1,2-dihydro-7-hydroxy-9-methoxy-cyclopenta[c][1]benzopyran-3,4-dione (R09415). Catalysed by aflatoxin B1 aldehyde reductase: 104505756.
* 1a,11b-Dihydro-4,9-dimethylbenz[a]anthra[3,4-b]oxirene => trans-3,4-Dihydro-3,4-dihydroxy-7,12-dimethylbenz[a]anthracene. 1a,11b-Dihydro-4,9-dimethylbenz[a]anthra[3,4-b]oxirene + H2O <=> trans-3,4-Dihydro-3,4-dihydroxy-7,12-dimethylbenz[a]anthracene (R09417, EC 3.3.2.9). Catalysed by microsomal epoxide hydrolase: 104512259, 104514942.
* 4-(N-Nitrosomethylamino)-1-(3-pyridyl)-1-butanone => 4-(Methylnitrosamino)-1-(3-pyridyl)-1-butanol. 4-(N-Nitrosomethylamino)-1-(3-pyridyl)-1-butanone + NADPH + H+ <=> 4-(Methylnitrosamino)-1-(3-pyridyl)-1-butanol + NADP+ (R09420, EC 1.1.1.146, 1.1.1.184). Catalysed by carbonyl reductase 1: 104503471; corticosteroid 11-beta-dehydrogenase isozyme 1: HSD11B1 (104502520), 104502674, 104510311.
* Links 4-(Methylnitrosamino)-1-(3-pyridyl)-1-butanol and 4-(Methylnitrosamino)-1-(3-pyridyl)-1-butanol glucuronide. 4-(Methylnitrosamino)-1-(3-pyridyl)-1-butanol + UDP-glucuronate <=> 4-(Methylnitrosamino)-1-(3-pyridyl)-1-butanol glucuronide + UDP (R09426, EC 2.4.1.17). Catalysed by glucuronosyltransferase: 104508294, 104509063, 104509064, 104509067.
* Links 4-(Methylnitrosamino)-1-(3-pyridyl)-1-butanol and NNAL-N-glucuronide. 4-(Methylnitrosamino)-1-(3-pyridyl)-1-butanol + UDP-glucuronate <=> NNAL-N-glucuronide + UDP (R09427, EC 2.4.1.17). Catalysed by glucuronosyltransferase: 104508294, 104509063, 104509064, 104509067.
* 7,12-Dimethylbenz[a]anthracene 5,6-oxide => trans-5,6-Dihydro-5,6-dihydroxy-7,12-dimethylbenz[a]anthracene. 7,12-Dimethylbenz[a]anthracene 5,6-oxide + H2O <=> trans-5,6-Dihydro-5,6-dihydroxy-7,12-dimethylbenz[a]anthracene (R09443, EC 3.3.2.9). Catalysed by microsomal epoxide hydrolase: 104512259, 104514942.
